Organism: Leucobacter komagatae. Proteins placed by automatic annotation (unreviewed entries).

Sub-pathway: AMP from ADP
Step 1 of 1: adenylate kinase (EC 2.7.4.3). Genes: adk (SD72_10470, A0A0D0H512), adk (FB468_3159, A0A542XXT9)
  AMP + ATP = 2 ADP [RHEA:12973]

Sub-pathway: AMP from adenine
Step 1 of 1: adenine phosphoribosyltransferase (EC 2.4.2.7). Genes: apt (SD72_13810, A0A0D0IQD7), apt (FB468_2336, A0A542Y862)
  AMP + diphosphate = 5-phospho-alpha-D-ribose 1-diphosphate + adenine [RHEA:16609]

Pathway: AMP biosynthesis via salvage pathway (purine metabolism) in Leucobacter komagatae.
